Organism: Actinocatenispora sera NBRC 101916, genome GCF_018324685.1 (Actinomycetota); 7 of 10 orthologous groups of one pathway present.

- AcoB, Pyruvate/2-oxoglutarate/acetoin dehydrogenase complex, dehydrogenase (E1) component, beta subunit (COG0022; EC 1.2.4.1): Asera_RS05250 (WP_030445199.1, 337 aa), Asera_RS31280 (WP_244844104.1, 342 aa)
  N(6)-[(R)-lipoyl]-L-lysyl-[protein] + pyruvate + H(+) = N(6)-[(R)-S(8)-acetyldihydrolipoyl]-L-lysyl-[protein] + CO2
- AceF, Pyruvate/2-oxoglutarate dehydrogenase complex, dihydrolipoamide acyltransferase (E2) component (COG0508; EC 2.3.1.12): Asera_RS05255 (WP_030445200.1, 470 aa), Asera_RS31275 (WP_211255623.1, 431 aa), Asera_RS32825 (WP_030445050.1, 1244 aa)
  N(6)-[(R)-dihydrolipoyl]-L-lysyl-[protein] + acetyl-CoA = N(6)-[(R)-S(8)-acetyldihydrolipoyl]-L-lysyl-[protein] + CoA
- PorA, Pyruvate:ferredoxin oxidoreductase or related 2-oxoacid:ferredoxin oxidoreductase, alpha subunit (COG0674; EC 1.2.7.1): Asera_RS09980 (WP_030446669.1, 620 aa)
  2 oxidized [2Fe-2S]-[ferredoxin] + pyruvate + CoA = 2 reduced [2Fe-2S]-[ferredoxin] + acetyl-CoA + CO2 + H(+)
- PorB, Pyruvate:ferredoxin oxidoreductase or related 2-oxoacid:ferredoxin oxidoreductase, beta subunit (COG1013; EC 1.2.7.1): Asera_RS09975 (WP_244844169.1, 330 aa)
  2 oxidized [2Fe-2S]-[ferredoxin] + pyruvate + CoA = 2 reduced [2Fe-2S]-[ferredoxin] + acetyl-CoA + CO2 + H(+)
- PorG, Pyruvate:ferredoxin oxidoreductase or related 2-oxoacid:ferredoxin oxidoreductase, gamma subunit (COG1014; EC 1.2.7.1): Asera_RS09980 (WP_030446669.1, 620 aa)
  2 oxidized [2Fe-2S]-[ferredoxin] + pyruvate + CoA = 2 reduced [2Fe-2S]-[ferredoxin] + acetyl-CoA + CO2 + H(+)
- AcoA, TPP-dependent pyruvate or acetoin dehydrogenase subunit alpha (COG1071; EC 1.2.4.1): Asera_RS05245 (WP_030445198.1, 400 aa), Asera_RS31285 (WP_211255624.1, 349 aa)
  N(6)-[(R)-lipoyl]-L-lysyl-[protein] + pyruvate + H(+) = N(6)-[(R)-S(8)-acetyldihydrolipoyl]-L-lysyl-[protein] + CO2
- AceE, Pyruvate dehydrogenase complex, dehydrogenase (E1) component (COG2609; EC 1.2.4.1): Asera_RS27095 (WP_244844234.1, 900 aa)
  N(6)-[(R)-lipoyl]-L-lysyl-[protein] + pyruvate + H(+) = N(6)-[(R)-S(8)-acetyldihydrolipoyl]-L-lysyl-[protein] + CO2
Not found in this genome: PorD (COG1144), PflD (COG1882), PDC1 (COG3961)

Pathway or system: Pyruvate oxidation.
